One subsystem of Lachancea_fermentati (Yeast-Species-GEMs, models), a genome-scale metabolic model of Lachancea fermentati: 556 reactions and 33 genes (part 4 of 4).

reaction | equation | compartment | EC | gene rule | PMID
CL (1-16:0, 2-18:1, 3-16:0, 4-18:1) phospholipase (1-position), mitochondrial membrane | H2O + cardiolipin (1-16:0, 2-18:1, 3-16:0, 4-18:1) -> H+ + palmitate + monolysocardiolipin (2-18:1, 3-16:0, 4-18:1) | mitochondrial membrane | 3.5.1.- | A0A1G4MIU6_LACFM | -
CL (1-16:0, 2-18:1, 3-16:0, 4-18:1) phospholipase (3-position), mitochondrial membrane | H2O + cardiolipin (1-16:0, 2-18:1, 3-16:0, 4-18:1) -> H+ + palmitate + monolysocardiolipin (1-16:0, 2-18:1, 4-18:1) | mitochondrial membrane | 3.5.1.- | A0A1G4MIU6_LACFM | -
CL synthase (1-16:1, 2-18:1, 3-16:0, 4-18:1), mitochondrial membrane | CDP-diacylglycerol (1-16:1, 2-18:1) + phosphatidylglycerol (1-16:0, 2-18:1) -> H+ + CMP + cardiolipin (1-16:1, 2-18:1, 3-16:0, 4-18:1) | mitochondrial membrane | 2.7.8.41 | A0A1G4M7K2_LACFM | -
PG phospholipase C (1-16:0, 2-18:1), mitochondrial membrane | H2O + phosphatidylglycerol (1-16:0, 2-18:1) -> H+ + glycerol 3-phosphate + diglyceride (1-16:0, 2-18:1) | mitochondrial membrane | 3.1.4.- | A0A1G4M9M3_LACFM | -
phosphatidylglycerolphosphate synthase (1-16:1, 2-18:1), mitochondrial membrane | CDP-diacylglycerol (1-16:1, 2-18:1) + glycerol 3-phosphate -> H+ + CMP + 3-(3-sn-phosphatidyl)-sn-glycerol 1-phosphate (1-16:1, 2-18:1) | mitochondrial membrane | 2.7.8.5 | A0A1G4MFL3_LACFM | -
PGP phosphatase (1-16:1, 2-18:1), mitochondrial membrane | 3-(3-sn-phosphatidyl)-sn-glycerol 1-phosphate (1-16:1, 2-18:1) + H2O -> phosphate + phosphatidylglycerol (1-16:1, 2-18:1) | mitochondrial membrane | 3.1.3.27 | A0A1G4MC33_LACFM | -
CL synthase (1-16:0, 2-16:1, 3-16:1, 4-18:1), mitochondrial membrane | CDP-diacylglycerol (1-16:0, 2-16:1) + phosphatidylglycerol (1-16:1, 2-18:1) -> H+ + CMP + cardiolipin (1-16:0, 2-16:1, 3-16:1, 4-18:1) | mitochondrial membrane | 2.7.8.41 | A0A1G4M7K2_LACFM | -
CL synthase (1-16:1, 2-16:1, 3-16:1, 4-18:1), mitochondrial membrane | CDP-diacylglycerol (1-16:1, 2-16:1) + phosphatidylglycerol (1-16:1, 2-18:1) -> H+ + CMP + cardiolipin (1-16:1, 2-16:1, 3-16:1, 4-18:1) | mitochondrial membrane | 2.7.8.41 | A0A1G4M7K2_LACFM | -
CL synthase (1-18:0, 2-16:1, 3-16:1, 4-18:1), mitochondrial membrane | CDP-diacylglycerol (1-18:0, 2-16:1) + phosphatidylglycerol (1-16:1, 2-18:1) -> H+ + CMP + cardiolipin (1-18:0, 2-16:1, 3-16:1, 4-18:1) | mitochondrial membrane | 2.7.8.41 | A0A1G4M7K2_LACFM | -
CL synthase (1-18:1, 2-16:1, 3-16:1, 4-18:1), mitochondrial membrane | CDP-diacylglycerol (1-18:1, 2-16:1) + phosphatidylglycerol (1-16:1, 2-18:1) -> H+ + CMP + cardiolipin (1-18:1, 2-16:1, 3-16:1, 4-18:1) | mitochondrial membrane | 2.7.8.41 | A0A1G4M7K2_LACFM | -
CL synthase (1-16:0, 2-18:1, 3-16:1, 4-18:1), mitochondrial membrane | CDP-diacylglycerol (1-16:0, 2-18:1) + phosphatidylglycerol (1-16:1, 2-18:1) -> H+ + CMP + cardiolipin (1-16:0, 2-18:1, 3-16:1, 4-18:1) | mitochondrial membrane | 2.7.8.41 | A0A1G4M7K2_LACFM | -
CL synthase (1-16:1, 2-18:1, 3-16:1, 4-18:1), mitochondrial membrane | CDP-diacylglycerol (1-16:1, 2-18:1) + phosphatidylglycerol (1-16:1, 2-18:1) -> H+ + CMP + cardiolipin (1-16:1, 2-18:1, 3-16:1, 4-18:1) | mitochondrial membrane | 2.7.8.41 | A0A1G4M7K2_LACFM | -
PG phospholipase C (1-16:1, 2-18:1), mitochondrial membrane | H2O + phosphatidylglycerol (1-16:1, 2-18:1) -> H+ + glycerol 3-phosphate + diglyceride (1-16:1, 2-18:1) | mitochondrial membrane | 3.1.4.- | A0A1G4M9M3_LACFM | -
CDP-diacylglycerol synthase (1-16:1, 2-16:1), mitochondrial membrane | CTP + H+ + phosphatidate (1-16:1, 2-16:1) <-> diphosphate + CDP-diacylglycerol (1-16:1, 2-16:1) | mitochondrial membrane | 2.7.7.41 | A0A1G4MCN9_LACFM | -
CDP-diacylglycerol synthase (1-18:0, 2-16:1), mitochondrial membrane | CTP + H+ + phosphatidate (1-18:0, 2-16:1) <-> diphosphate + CDP-diacylglycerol (1-18:0, 2-16:1) | mitochondrial membrane | 2.7.7.41 | A0A1G4MCN9_LACFM | -
CDP-diacylglycerol synthase (1-18:1, 2-16:1), mitochondrial membrane | CTP + H+ + phosphatidate (1-18:1, 2-16:1) <-> diphosphate + CDP-diacylglycerol (1-18:1, 2-16:1) | mitochondrial membrane | 2.7.7.41 | A0A1G4MCN9_LACFM | -
CDP-diacylglycerol synthase (1-16:0, 2-18:1), mitochondrial membrane | CTP + H+ + phosphatidate (1-16:0, 2-18:1) <-> diphosphate + CDP-diacylglycerol (1-16:0, 2-18:1) | mitochondrial membrane | 2.7.7.41 | A0A1G4MCN9_LACFM | -
CDP-diacylglycerol synthase (1-16:1, 2-18:1), mitochondrial membrane | CTP + H+ + phosphatidate (1-16:1, 2-18:1) <-> diphosphate + CDP-diacylglycerol (1-16:1, 2-18:1) | mitochondrial membrane | 2.7.7.41 | A0A1G4MCN9_LACFM | -
PS decarboxylase (1-16:0, 2-16:1), mitochondrial membrane | H+ + phosphatidyl-L-serine (1-16:0, 2-16:1) -> CO2 + phosphatidylethanolamine (1-16:0, 2-16:1) | mitochondrial membrane | 4.1.1.65 | A0A1G4MJE7_LACFM | -
PS decarboxylase (1-16:1, 2-16:1), mitochondrial membrane | H+ + phosphatidyl-L-serine (1-16:1, 2-16:1) -> CO2 + phosphatidylethanolamine (1-16:1, 2-16:1) | mitochondrial membrane | 4.1.1.65 | A0A1G4MJE7_LACFM | -
PS decarboxylase (1-18:0, 2-16:1), mitochondrial membrane | H+ + phosphatidyl-L-serine (1-18:0, 2-16:1) -> CO2 + phosphatidylethanolamine (1-18:0, 2-16:1) | mitochondrial membrane | 4.1.1.65 | A0A1G4MJE7_LACFM | -
PS decarboxylase (1-18:1, 2-16:1), mitochondrial membrane | H+ + phosphatidyl-L-serine (1-18:1, 2-16:1) -> CO2 + phosphatidylethanolamine (1-18:1, 2-16:1) | mitochondrial membrane | 4.1.1.65 | A0A1G4MJE7_LACFM | -
PS decarboxylase (1-16:0, 2-18:1), mitochondrial membrane | H+ + phosphatidyl-L-serine (1-16:0, 2-18:1) -> CO2 + phosphatidylethanolamine (1-16:0, 2-18:1) | mitochondrial membrane | 4.1.1.65 | A0A1G4MJE7_LACFM | -
PS decarboxylase (1-16:1, 2-18:1), mitochondrial membrane | H+ + phosphatidyl-L-serine (1-16:1, 2-18:1) -> CO2 + phosphatidylethanolamine (1-16:1, 2-18:1) | mitochondrial membrane | 4.1.1.65 | A0A1G4MJE7_LACFM | -
PS decarboxylase (1-18:0, 2-18:1), mitochondrial membrane | H+ + phosphatidyl-L-serine (1-18:0, 2-18:1) -> CO2 + phosphatidylethanolamine (1-18:0, 2-18:1) | mitochondrial membrane | 4.1.1.65 | A0A1G4MJE7_LACFM | -
PS decarboxylase (1-18:1, 2-18:1), mitochondrial membrane | H+ + phosphatidyl-L-serine (1-18:1, 2-18:1) -> CO2 + phosphatidylethanolamine (1-18:1, 2-18:1) | mitochondrial membrane | 4.1.1.65 | A0A1G4MJE7_LACFM | -
PS decarboxylase (1-16:0, 2-16:1), Golgi membrane | phosphatidyl-L-serine (1-16:0, 2-16:1) + H+ -> CO2 + phosphatidylethanolamine (1-16:0, 2-16:1) | Golgi membrane | 4.1.1.65 | A0A1G4ME41_LACFM | -
PS decarboxylase (1-16:1, 2-16:1), Golgi membrane | H+ + phosphatidyl-L-serine (1-16:1, 2-16:1) -> CO2 + phosphatidylethanolamine (1-16:1, 2-16:1) | Golgi membrane | 4.1.1.65 | A0A1G4ME41_LACFM | -
PS decarboxylase (1-18:0, 2-16:1), Golgi membrane | H+ + phosphatidyl-L-serine (1-18:0, 2-16:1) -> CO2 + phosphatidylethanolamine (1-18:0, 2-16:1) | Golgi membrane | 4.1.1.65 | A0A1G4ME41_LACFM | -
PS decarboxylase (1-18:1, 2-16:1), Golgi membrane | H+ + phosphatidyl-L-serine (1-18:1, 2-16:1) -> CO2 + phosphatidylethanolamine (1-18:1, 2-16:1) | Golgi membrane | 4.1.1.65 | A0A1G4ME41_LACFM | -
PS decarboxylase (1-16:0, 2-18:1), Golgi membrane | H+ + phosphatidyl-L-serine (1-16:0, 2-18:1) -> CO2 + phosphatidylethanolamine (1-16:0, 2-18:1) | Golgi membrane | 4.1.1.65 | A0A1G4ME41_LACFM | -
PS decarboxylase (1-16:1, 2-18:1), Golgi membrane | H+ + phosphatidyl-L-serine (1-16:1, 2-18:1) -> CO2 + phosphatidylethanolamine (1-16:1, 2-18:1) | Golgi membrane | 4.1.1.65 | A0A1G4ME41_LACFM | -
PS decarboxylase (1-18:0, 2-18:1), Golgi membrane | H+ + phosphatidyl-L-serine (1-18:0, 2-18:1) -> CO2 + phosphatidylethanolamine (1-18:0, 2-18:1) | Golgi membrane | 4.1.1.65 | A0A1G4ME41_LACFM | -
PS decarboxylase (1-18:1, 2-18:1), Golgi membrane | H+ + phosphatidyl-L-serine (1-18:1, 2-18:1) -> CO2 + phosphatidylethanolamine (1-18:1, 2-18:1) | Golgi membrane | 4.1.1.65 | A0A1G4ME41_LACFM | -
PS decarboxylase (1-16:0, 2-16:1), vacuolar membrane | phosphatidyl-L-serine (1-16:0, 2-16:1) + H+ -> CO2 + phosphatidylethanolamine (1-16:0, 2-16:1) | vacuolar membrane | 4.1.1.65 | A0A1G4ME41_LACFM | -
PS decarboxylase (1-16:1, 2-16:1), vacuolar membrane | H+ + phosphatidyl-L-serine (1-16:1, 2-16:1) -> CO2 + phosphatidylethanolamine (1-16:1, 2-16:1) | vacuolar membrane | 4.1.1.65 | A0A1G4ME41_LACFM | -
PS decarboxylase (1-18:0, 2-16:1), vacuolar membrane | H+ + phosphatidyl-L-serine (1-18:0, 2-16:1) -> CO2 + phosphatidylethanolamine (1-18:0, 2-16:1) | vacuolar membrane | 4.1.1.65 | A0A1G4ME41_LACFM | -
PS decarboxylase (1-18:1, 2-16:1), vacuolar membrane | H+ + phosphatidyl-L-serine (1-18:1, 2-16:1) -> CO2 + phosphatidylethanolamine (1-18:1, 2-16:1) | vacuolar membrane | 4.1.1.65 | A0A1G4ME41_LACFM | -
PS decarboxylase (1-16:0, 2-18:1), vacuolar membrane | H+ + phosphatidyl-L-serine (1-16:0, 2-18:1) -> CO2 + phosphatidylethanolamine (1-16:0, 2-18:1) | vacuolar membrane | 4.1.1.65 | A0A1G4ME41_LACFM | -
PS decarboxylase (1-16:1, 2-18:1), vacuolar membrane | H+ + phosphatidyl-L-serine (1-16:1, 2-18:1) -> CO2 + phosphatidylethanolamine (1-16:1, 2-18:1) | vacuolar membrane | 4.1.1.65 | A0A1G4ME41_LACFM | -
PS decarboxylase (1-18:0, 2-18:1), vacuolar membrane | H+ + phosphatidyl-L-serine (1-18:0, 2-18:1) -> CO2 + phosphatidylethanolamine (1-18:0, 2-18:1) | vacuolar membrane | 4.1.1.65 | A0A1G4ME41_LACFM | -
PS decarboxylase (1-18:1, 2-18:1), vacuolar membrane | H+ + phosphatidyl-L-serine (1-18:1, 2-18:1) -> CO2 + phosphatidylethanolamine (1-18:1, 2-18:1) | vacuolar membrane | 4.1.1.65 | A0A1G4ME41_LACFM | -
PC phospholipase B (1-16:0, 2-16:1), cell envelope | phosphatidylcholine (1-16:0, 2-16:1) + H2O -> H+ + 1-acylglycerophosphocholine (16:0) + palmitoleate | cell envelope | 3.1.1.5 | A0A1G4MCL1_LACFM | -
LPC phospholipase B (16:0), cell envelope | H2O + 1-acylglycerophosphocholine (16:0) -> H+ + sn-glycero-3-phosphocholine + palmitate | cell envelope | 3.1.1.5 | A0A1G4MCL1_LACFM | -
PC phospholipase B (1-16:1, 2-16:1), cell envelope | H2O + phosphatidylcholine (1-16:1, 2-16:1) -> H+ + palmitoleate + 1-acylglycerophosphocholine (16:1) | cell envelope | 3.1.1.5 | A0A1G4MCL1_LACFM | -
LPC phospholipase B (16:1), cell envelope | H2O + 1-acylglycerophosphocholine (16:1) -> H+ + sn-glycero-3-phosphocholine + palmitoleate | cell envelope | 3.1.1.5 | A0A1G4MCL1_LACFM | -
PC phospholipase B (1-18:0, 2-16:1), cell envelope | H2O + phosphatidylcholine (1-18:0, 2-16:1) -> H+ + palmitoleate + 1-acylglycerophosphocholine (18:0) | cell envelope | 3.1.1.5 | A0A1G4MCL1_LACFM | -
LPC phospholipase B (18:0), cell envelope | H2O + 1-acylglycerophosphocholine (18:0) -> H+ + sn-glycero-3-phosphocholine + stearate | cell envelope | 3.1.1.5 | A0A1G4MCL1_LACFM | -
PC phospholipase B (1-18:1, 2-16:1), cell envelope | H2O + phosphatidylcholine (1-18:1, 2-16:1) -> H+ + palmitoleate + 1-acylglycerophosphocholine (18:1) | cell envelope | 3.1.1.5 | A0A1G4MCL1_LACFM | -
LPC phospholipase B (18:1), cell envelope | H2O + 1-acylglycerophosphocholine (18:1) -> H+ + sn-glycero-3-phosphocholine + oleate | cell envelope | 3.1.1.5 | A0A1G4MCL1_LACFM | -
PC phospholipase B (1-16:0, 2-18:1), cell envelope | H2O + phosphatidylcholine (1-16:0, 2-18:1) -> H+ + 1-acylglycerophosphocholine (16:0) + oleate | cell envelope | 3.1.1.5 | A0A1G4MCL1_LACFM | -
PC phospholipase B (1-16:1, 2-18:1), cell envelope | H2O + phosphatidylcholine (1-16:1, 2-18:1) -> H+ + 1-acylglycerophosphocholine (16:1) + oleate | cell envelope | 3.1.1.5 | A0A1G4MCL1_LACFM | -
PC phospholipase B (1-18:0, 2-18:1), cell envelope | H2O + phosphatidylcholine (1-18:0, 2-18:1) -> H+ + 1-acylglycerophosphocholine (18:0) + oleate | cell envelope | 3.1.1.5 | A0A1G4MCL1_LACFM | -
PC phospholipase B (1-18:1, 2-18:1), cell envelope | H2O + phosphatidylcholine (1-18:1, 2-18:1) -> H+ + 1-acylglycerophosphocholine (18:1) + oleate | cell envelope | 3.1.1.5 | A0A1G4MCL1_LACFM | -
PE phospholipase B (1-16:0, 2-16:1), cell envelope | H2O + phosphatidylethanolamine (1-16:0, 2-16:1) -> H+ + palmitoleate + 1-acylglycerophosphoethanolamine (16:0) | cell envelope | 3.1.1.5 | A0A1G4MCL1_LACFM | -
LPE phospholipase B (16:0), cell envelope | H2O + 1-acylglycerophosphoethanolamine (16:0) -> H+ + palmitate + sn-glycero-3-phosphoethanolamine | cell envelope | 3.1.1.5 | A0A1G4MCL1_LACFM | -
PE phospholipase B (1-16:1, 2-16:1), cell envelope | H2O + phosphatidylethanolamine (1-16:1, 2-16:1) -> H+ + palmitoleate + 1-acylglycerophosphoethanolamine (16:1) | cell envelope | 3.1.1.5 | A0A1G4MCL1_LACFM | -
LPE phospholipase B (16:1), cell envelope | H2O + 1-acylglycerophosphoethanolamine (16:1) -> H+ + palmitoleate + sn-glycero-3-phosphoethanolamine | cell envelope | 3.1.1.5 | A0A1G4MCL1_LACFM | -
PE phospholipase B (1-18:0, 2-16:1), cell envelope | H2O + phosphatidylethanolamine (1-18:0, 2-16:1) -> H+ + palmitoleate + 1-acylglycerophosphoethanolamine (18:0) | cell envelope | 3.1.1.5 | A0A1G4MCL1_LACFM | -
LPE phospholipase B (18:0), cell envelope | H2O + 1-acylglycerophosphoethanolamine (18:0) -> H+ + stearate + sn-glycero-3-phosphoethanolamine | cell envelope | 3.1.1.5 | A0A1G4MCL1_LACFM | -
PE phospholipase B (1-18:1, 2-16:1), cell envelope | H2O + phosphatidylethanolamine (1-18:1, 2-16:1) -> H+ + palmitoleate + 1-acylglycerophosphoethanolamine (18:1) | cell envelope | 3.1.1.5 | A0A1G4MCL1_LACFM | -
LPE phospholipase B (18:1), cell envelope | H2O + 1-acylglycerophosphoethanolamine (18:1) -> H+ + oleate + sn-glycero-3-phosphoethanolamine | cell envelope | 3.1.1.5 | A0A1G4MCL1_LACFM | -
PE phospholipase B (1-16:0, 2-18:1), cell envelope | H2O + phosphatidylethanolamine (1-16:0, 2-18:1) -> H+ + oleate + 1-acylglycerophosphoethanolamine (16:0) | cell envelope | 3.1.1.5 | A0A1G4MCL1_LACFM | -
PE phospholipase B (1-16:1, 2-18:1), cell envelope | H2O + phosphatidylethanolamine (1-16:1, 2-18:1) -> H+ + oleate + 1-acylglycerophosphoethanolamine (16:1) | cell envelope | 3.1.1.5 | A0A1G4MCL1_LACFM | -
PE phospholipase B (1-18:0, 2-18:1), cell envelope | H2O + phosphatidylethanolamine (1-18:0, 2-18:1) -> H+ + oleate + 1-acylglycerophosphoethanolamine (18:0) | cell envelope | 3.1.1.5 | A0A1G4MCL1_LACFM | -
PE phospholipase B (1-18:1, 2-18:1), cell envelope | H2O + phosphatidylethanolamine (1-18:1, 2-18:1) -> H+ + oleate + 1-acylglycerophosphoethanolamine (18:1) | cell envelope | 3.1.1.5 | A0A1G4MCL1_LACFM | -
PS phospholipase B (1-16:0, 2-16:1), cell envelope | H2O + phosphatidyl-L-serine (1-16:0, 2-16:1) -> H+ + palmitoleate + 1-acylglycerophosphoserine (16:0) | cell envelope | 3.1.1.5 | A0A1G4MCL1_LACFM | -
LPS phospholipase B (16:0), cell envelope | H2O + 1-acylglycerophosphoserine (16:0) -> H+ + palmitate + sn-glycero-3-phosphoserine | cell envelope | 3.1.1.5 | A0A1G4MCL1_LACFM | -
PS phospholipase B (1-16:1, 2-16:1), cell envelope | H2O + phosphatidyl-L-serine (1-16:1, 2-16:1) -> H+ + palmitoleate + 1-acylglycerophosphoserine (16:1) | cell envelope | 3.1.1.5 | A0A1G4MCL1_LACFM | -
LPS phospholipase B (16:1), cell envelope | H2O + 1-acylglycerophosphoserine (16:1) -> H+ + palmitoleate + sn-glycero-3-phosphoserine | cell envelope | 3.1.1.5 | A0A1G4MCL1_LACFM | -
PS phospholipase B (1-18:0, 2-16:1), cell envelope | H2O + phosphatidyl-L-serine (1-18:0, 2-16:1) -> H+ + palmitoleate + 1-acylglycerophosphoserine (18:0) | cell envelope | 3.1.1.5 | A0A1G4MCL1_LACFM | -
LPS phospholipase B (18:0), cell envelope | H2O + 1-acylglycerophosphoserine (18:0) -> H+ + stearate + sn-glycero-3-phosphoserine | cell envelope | 3.1.1.5 | A0A1G4MCL1_LACFM | -
PS phospholipase B (1-18:1, 2-16:1), cell envelope | H2O + phosphatidyl-L-serine (1-18:1, 2-16:1) -> H+ + palmitoleate + 1-acylglycerophosphoserine (18:1) | cell envelope | 3.1.1.5 | A0A1G4MCL1_LACFM | -
LPS phospholipase B (18:1), cell envelope | H2O + 1-acylglycerophosphoserine (18:1) -> H+ + oleate + sn-glycero-3-phosphoserine | cell envelope | 3.1.1.5 | A0A1G4MCL1_LACFM | -
PS phospholipase B (1-16:0, 2-18:1), cell envelope | H2O + phosphatidyl-L-serine (1-16:0, 2-18:1) -> H+ + oleate + 1-acylglycerophosphoserine (16:0) | cell envelope | 3.1.1.5 | A0A1G4MCL1_LACFM | -
PS phospholipase B (1-16:1, 2-18:1), cell envelope | H2O + phosphatidyl-L-serine (1-16:1, 2-18:1) -> H+ + oleate + 1-acylglycerophosphoserine (16:1) | cell envelope | 3.1.1.5 | A0A1G4MCL1_LACFM | -
PS phospholipase B (1-18:0, 2-18:1), cell envelope | H2O + phosphatidyl-L-serine (1-18:0, 2-18:1) -> H+ + oleate + 1-acylglycerophosphoserine (18:0) | cell envelope | 3.1.1.5 | A0A1G4MCL1_LACFM | -
PS phospholipase B (1-18:1, 2-18:1), cell envelope | H2O + phosphatidyl-L-serine (1-18:1, 2-18:1) -> H+ + oleate + 1-acylglycerophosphoserine (18:1) | cell envelope | 3.1.1.5 | A0A1G4MCL1_LACFM | -
PI phospholipase B (1-16:0, 2-16:1), cell envelope | 1-phosphatidyl-1D-myo-inositol (1-16:0, 2-16:1) + H2O -> H+ + palmitoleate + 1-acylglycerophosphoinositol (16:0) | cell envelope | 3.1.1.5 | A0A1G4MCL1_LACFM | -
LPI phospholipase B (16:0), cell envelope | H2O + 1-acylglycerophosphoinositol (16:0) -> H+ + palmitate + 1-(sn-glycero-3-phospho)-1D-myo-inositol | cell envelope | 3.1.1.5 | A0A1G4MCL1_LACFM | -
PI phospholipase B (1-16:1, 2-16:1), cell envelope | 1-phosphatidyl-1D-myo-inositol (1-16:1, 2-16:1) + H2O -> H+ + palmitoleate + 1-acylglycerophosphoinositol (16:1) | cell envelope | 3.1.1.5 | A0A1G4MCL1_LACFM | -
LPI phospholipase B (16:1), cell envelope | H2O + 1-acylglycerophosphoinositol (16:1) -> H+ + palmitoleate + 1-(sn-glycero-3-phospho)-1D-myo-inositol | cell envelope | 3.1.1.5 | A0A1G4MCL1_LACFM | -
PI phospholipase B (1-18:0, 2-16:1), cell envelope | 1-phosphatidyl-1D-myo-inositol (1-18:0, 2-16:1) + H2O -> H+ + palmitoleate + 1-acylglycerophosphoinositol (18:0) | cell envelope | 3.1.1.5 | A0A1G4MCL1_LACFM | -
LPI phospholipase B (18:0), cell envelope | H2O + 1-acylglycerophosphoinositol (18:0) -> H+ + stearate + 1-(sn-glycero-3-phospho)-1D-myo-inositol | cell envelope | 3.1.1.5 | A0A1G4MCL1_LACFM | -
PI phospholipase B (1-18:1, 2-16:1), cell envelope | 1-phosphatidyl-1D-myo-inositol (1-18:1, 2-16:1) + H2O -> H+ + palmitoleate + 1-acylglycerophosphoinositol (18:1) | cell envelope | 3.1.1.5 | A0A1G4MCL1_LACFM | -
LPI phospholipase B (18:1), cell envelope | H2O + 1-acylglycerophosphoinositol (18:1) -> H+ + oleate + 1-(sn-glycero-3-phospho)-1D-myo-inositol | cell envelope | 3.1.1.5 | A0A1G4MCL1_LACFM | -
PI phospholipase B (1-16:0, 2-18:1), cell envelope | 1-phosphatidyl-1D-myo-inositol (1-16:0, 2-18:1) + H2O -> H+ + oleate + 1-acylglycerophosphoinositol (16:0) | cell envelope | 3.1.1.5 | A0A1G4MCL1_LACFM | -
PI phospholipase B (1-16:1, 2-18:1), cell envelope | 1-phosphatidyl-1D-myo-inositol (1-16:1, 2-18:1) + H2O -> H+ + oleate + 1-acylglycerophosphoinositol (16:1) | cell envelope | 3.1.1.5 | A0A1G4MCL1_LACFM | -
PI phospholipase B (1-18:0, 2-18:1), cell envelope | 1-phosphatidyl-1D-myo-inositol (1-18:0, 2-18:1) + H2O -> H+ + oleate + 1-acylglycerophosphoinositol (18:0) | cell envelope | 3.1.1.5 | A0A1G4MCL1_LACFM | -
PI phospholipase B (1-18:1, 2-18:1), cell envelope | 1-phosphatidyl-1D-myo-inositol (1-18:1, 2-18:1) + H2O -> H+ + oleate + 1-acylglycerophosphoinositol (18:1) | cell envelope | 3.1.1.5 | A0A1G4MCL1_LACFM | -
PC phospholipase D (1-16:0, 2-16:1), cell envelope | phosphatidylcholine (1-16:0, 2-16:1) + H2O -> choline + H+ + phosphatidate (1-16:0, 2-16:1) | cell envelope | 3.1.4.4 | A0A1G4M8R1_LACFM | -
PC phospholipase D (1-16:1, 2-16:1), cell envelope | H2O + phosphatidylcholine (1-16:1, 2-16:1) -> choline + H+ + phosphatidate (1-16:1, 2-16:1) | cell envelope | 3.1.4.4 | A0A1G4M8R1_LACFM | -
PC phospholipase D (1-18:0, 2-16:1), cell envelope | H2O + phosphatidylcholine (1-18:0, 2-16:1) -> choline + H+ + phosphatidate (1-18:0, 2-16:1) | cell envelope | 3.1.4.4 | A0A1G4M8R1_LACFM | -
PC phospholipase D (1-18:1, 2-16:1), cell envelope | H2O + phosphatidylcholine (1-18:1, 2-16:1) -> choline + H+ + phosphatidate (1-18:1, 2-16:1) | cell envelope | 3.1.4.4 | A0A1G4M8R1_LACFM | -
PC phospholipase D (1-16:0, 2-18:1), cell envelope | H2O + phosphatidylcholine (1-16:0, 2-18:1) -> choline + H+ + phosphatidate (1-16:0, 2-18:1) | cell envelope | 3.1.4.4 | A0A1G4M8R1_LACFM | -
PC phospholipase D (1-16:1, 2-18:1), cell envelope | H2O + phosphatidylcholine (1-16:1, 2-18:1) -> choline + H+ + phosphatidate (1-16:1, 2-18:1) | cell envelope | 3.1.4.4 | A0A1G4M8R1_LACFM | -
PC phospholipase D (1-18:0, 2-18:1), cell envelope | H2O + phosphatidylcholine (1-18:0, 2-18:1) -> choline + H+ + phosphatidate (1-18:0, 2-18:1) | cell envelope | 3.1.4.4 | A0A1G4M8R1_LACFM | -
PC phospholipase D (1-18:1, 2-18:1), cell envelope | H2O + phosphatidylcholine (1-18:1, 2-18:1) -> choline + H+ + phosphatidate (1-18:1, 2-18:1) | cell envelope | 3.1.4.4 | A0A1G4M8R1_LACFM | -
DGPP phosphatase (1-16:0, 2-16:1), vacuolar membrane | H2O + 1,2-diacylglycerol 3-diphosphate (1-16:0, 2-16:1) -> phosphatidate (1-16:0, 2-16:1) + phosphate + H+ | vacuolar membrane | 3.1.3.4, 3.1.3.81 | A0A1G4M6Q2_LACFM | -
PA phosphatase (1-16:0, 2-16:1), vacuolar membrane | phosphatidate (1-16:0, 2-16:1) + H2O -> phosphate + diglyceride (1-16:0, 2-16:1) | vacuolar membrane | 3.1.3.4, 3.1.3.81 | A0A1G4M6Q2_LACFM | -
DGPP phosphatase (1-16:1, 2-16:1), vacuolar membrane | H2O + 1,2-diacylglycerol 3-diphosphate (1-16:1, 2-16:1) -> phosphate + phosphatidate (1-16:1, 2-16:1) + H+ | vacuolar membrane | 3.1.3.4, 3.1.3.81 | A0A1G4M6Q2_LACFM | -
PA phosphatase (1-16:1, 2-16:1), vacuolar membrane | H2O + phosphatidate (1-16:1, 2-16:1) -> phosphate + diglyceride (1-16:1, 2-16:1) | vacuolar membrane | 3.1.3.4, 3.1.3.81 | A0A1G4M6Q2_LACFM | -
DGPP phosphatase (1-18:0, 2-16:1), vacuolar membrane | H2O + 1,2-diacylglycerol 3-diphosphate (1-18:0, 2-16:1) -> phosphate + phosphatidate (1-18:0, 2-16:1) + H+ | vacuolar membrane | 3.1.3.4, 3.1.3.81 | A0A1G4M6Q2_LACFM | -
PA phosphatase (1-18:0, 2-16:1), vacuolar membrane | H2O + phosphatidate (1-18:0, 2-16:1) -> phosphate + diglyceride (1-18:0, 2-16:1) | vacuolar membrane | 3.1.3.4, 3.1.3.81 | A0A1G4M6Q2_LACFM | -
DGPP phosphatase (1-18:1, 2-16:1), vacuolar membrane | H2O + 1,2-diacylglycerol 3-diphosphate (1-18:1, 2-16:1) -> phosphate + phosphatidate (1-18:1, 2-16:1) + H+ | vacuolar membrane | 3.1.3.4, 3.1.3.81 | A0A1G4M6Q2_LACFM | -
PA phosphatase (1-18:1, 2-16:1), vacuolar membrane | H2O + phosphatidate (1-18:1, 2-16:1) -> phosphate + diglyceride (1-18:1, 2-16:1) | vacuolar membrane | 3.1.3.4, 3.1.3.81 | A0A1G4M6Q2_LACFM | -
DGPP phosphatase (1-16:0, 2-18:1), vacuolar membrane | H2O + 1,2-diacylglycerol 3-diphosphate (1-16:0, 2-18:1) -> phosphate + phosphatidate (1-16:0, 2-18:1) + H+ | vacuolar membrane | 3.1.3.4, 3.1.3.81 | A0A1G4M6Q2_LACFM | -
PA phosphatase (1-16:0, 2-18:1), vacuolar membrane | H2O + phosphatidate (1-16:0, 2-18:1) -> phosphate + diglyceride (1-16:0, 2-18:1) | vacuolar membrane | 3.1.3.4, 3.1.3.81 | A0A1G4M6Q2_LACFM | -
DGPP phosphatase (1-16:1, 2-18:1), vacuolar membrane | H2O + 1,2-diacylglycerol 3-diphosphate (1-16:1, 2-18:1) -> phosphate + phosphatidate (1-16:1, 2-18:1) + H+ | vacuolar membrane | 3.1.3.4, 3.1.3.81 | A0A1G4M6Q2_LACFM | -
PA phosphatase (1-16:1, 2-18:1), vacuolar membrane | H2O + phosphatidate (1-16:1, 2-18:1) -> phosphate + diglyceride (1-16:1, 2-18:1) | vacuolar membrane | 3.1.3.4, 3.1.3.81 | A0A1G4M6Q2_LACFM | -
DGPP phosphatase (1-18:0, 2-18:1), vacuolar membrane | H2O + 1,2-diacylglycerol 3-diphosphate (1-18:0, 2-18:1) -> phosphate + phosphatidate (1-18:0, 2-18:1) + H+ | vacuolar membrane | 3.1.3.4, 3.1.3.81 | A0A1G4M6Q2_LACFM | -
PA phosphatase (1-18:0, 2-18:1), vacuolar membrane | H2O + phosphatidate (1-18:0, 2-18:1) -> phosphate + diglyceride (1-18:0, 2-18:1) | vacuolar membrane | 3.1.3.4, 3.1.3.81 | A0A1G4M6Q2_LACFM | -
DGPP phosphatase (1-18:1, 2-18:1), vacuolar membrane | H2O + 1,2-diacylglycerol 3-diphosphate (1-18:1, 2-18:1) -> phosphate + phosphatidate (1-18:1, 2-18:1) + H+ | vacuolar membrane | 3.1.3.4, 3.1.3.81 | A0A1G4M6Q2_LACFM | -
PA phosphatase (1-18:1, 2-18:1), vacuolar membrane | H2O + phosphatidate (1-18:1, 2-18:1) -> phosphate + diglyceride (1-18:1, 2-18:1) | vacuolar membrane | 3.1.3.4, 3.1.3.81 | A0A1G4M6Q2_LACFM | -
lysoPA phosphatase (16:0), vacuolar membrane | H2O + 1-acyl-sn-glycerol 3-phosphate (16:0) -> phosphate + 1-monoglyceride (16:0) | vacuolar membrane | 3.1.3.4, 3.1.3.81 | A0A1G4M6Q2_LACFM | -
lysoPA phosphatase (16:1), vacuolar membrane | H2O + 1-acyl-sn-glycerol 3-phosphate (16:1) -> phosphate + 1-monoglyceride (16:1) | vacuolar membrane | 3.1.3.4, 3.1.3.81 | A0A1G4M6Q2_LACFM | -
lysoPA phosphatase (18:0), vacuolar membrane | H2O + 1-acyl-sn-glycerol 3-phosphate (18:0) -> phosphate + 1-monoglyceride (18:0) | vacuolar membrane | 3.1.3.4, 3.1.3.81 | A0A1G4M6Q2_LACFM | -
lysoPA phosphatase (18:1), vacuolar membrane | H2O + 1-acyl-sn-glycerol 3-phosphate (18:1) -> phosphate + 1-monoglyceride (18:1) | vacuolar membrane | 3.1.3.4, 3.1.3.81 | A0A1G4M6Q2_LACFM | -
TAG lipase (1-16:0, 2-16:1, 3-16:0), lipid particle | triglyceride (1-16:0, 2-16:1, 3-16:0) + H2O -> H+ + palmitate + diglyceride (1-16:0, 2-16:1) | lipid particle | 3.1.1.-, 3.1.1.3 | A0A1G4MIK0_LACFM or A0A1G4MEB2_LACFM or A0A1G4MDV1_LACFM or A0A1G4M917_LACFM | -
TAG lipase (1-16:0, 2-16:1, 3-16:1), lipid particle | triglyceride (1-16:0, 2-16:1, 3-16:1) + H2O -> H+ + palmitoleate + diglyceride (1-16:0, 2-16:1) | lipid particle | 3.1.1.-, 3.1.1.3 | A0A1G4MIK0_LACFM or A0A1G4MEB2_LACFM or A0A1G4MDV1_LACFM | -
TAG lipase (1-16:0, 2-16:1, 3-18:0), lipid particle | triglyceride (1-16:0, 2-16:1, 3-18:0) + H2O -> H+ + stearate + diglyceride (1-16:0, 2-16:1) | lipid particle | 3.1.1.-, 3.1.1.3 | A0A1G4MIK0_LACFM or A0A1G4MEB2_LACFM or A0A1G4MDV1_LACFM | -
TAG lipase (1-16:0, 2-16:1, 3-18:1), lipid particle | triglyceride (1-16:0, 2-16:1, 3-18:1) + H2O -> H+ + oleate + diglyceride (1-16:0, 2-16:1) | lipid particle | 3.1.1.-, 3.1.1.3 | A0A1G4MIK0_LACFM or A0A1G4MEB2_LACFM or A0A1G4MDV1_LACFM | -
TAG lipase (1-16:1, 2-16:1, 3-16:0), lipid particle | triglyceride (1-16:1, 2-16:1, 3-16:0) + H2O -> H+ + palmitate + diglyceride (1-16:1, 2-16:1) | lipid particle | 3.1.1.-, 3.1.1.3 | A0A1G4MIK0_LACFM or A0A1G4MEB2_LACFM or A0A1G4MDV1_LACFM | -
TAG lipase (1-16:1, 2-16:1, 3-16:1), lipid particle | triglyceride (1-16:1, 2-16:1, 3-16:1) + H2O -> H+ + palmitoleate + diglyceride (1-16:1, 2-16:1) | lipid particle | 3.1.1.-, 3.1.1.3 | A0A1G4MIK0_LACFM or A0A1G4MEB2_LACFM or A0A1G4MDV1_LACFM | -
TAG lipase (1-16:1, 2-16:1, 3-18:0), lipid particle | triglyceride (1-16:1, 2-16:1, 3-18:0) + H2O -> H+ + stearate + diglyceride (1-16:1, 2-16:1) | lipid particle | 3.1.1.-, 3.1.1.3 | A0A1G4MIK0_LACFM or A0A1G4MEB2_LACFM or A0A1G4MDV1_LACFM | -
TAG lipase (1-16:1, 2-16:1, 3-18:1), lipid particle | triglyceride (1-16:1, 2-16:1, 3-18:1) + H2O -> H+ + oleate + diglyceride (1-16:1, 2-16:1) | lipid particle | 3.1.1.-, 3.1.1.3 | A0A1G4MIK0_LACFM or A0A1G4MEB2_LACFM or A0A1G4MDV1_LACFM | -
TAG lipase (1-18:0, 2-16:1, 3-16:0), lipid particle | triglyceride (1-18:0, 2-16:1, 3-16:0) + H2O -> H+ + palmitate + diglyceride (1-18:0, 2-16:1) | lipid particle | 3.1.1.-, 3.1.1.3 | A0A1G4MIK0_LACFM or A0A1G4MEB2_LACFM or A0A1G4MDV1_LACFM | -
TAG lipase (1-18:0, 2-16:1, 3-16:1), lipid particle | triglyceride (1-18:0, 2-16:1, 3-16:1) + H2O -> H+ + palmitoleate + diglyceride (1-18:0, 2-16:1) | lipid particle | 3.1.1.-, 3.1.1.3 | A0A1G4MIK0_LACFM or A0A1G4MEB2_LACFM or A0A1G4MDV1_LACFM | -
TAG lipase (1-18:0, 2-16:1, 3-18:0), lipid particle | triglyceride (1-18:0, 2-16:1, 3-18:0) + H2O -> H+ + stearate + diglyceride (1-18:0, 2-16:1) | lipid particle | 3.1.1.-, 3.1.1.3 | A0A1G4MIK0_LACFM or A0A1G4MEB2_LACFM or A0A1G4MDV1_LACFM | -
TAG lipase (1-18:0, 2-16:1, 3-18:1), lipid particle | triglyceride (1-18:0, 2-16:1, 3-18:1) + H2O -> H+ + oleate + diglyceride (1-18:0, 2-16:1) | lipid particle | 3.1.1.-, 3.1.1.3 | A0A1G4MIK0_LACFM or A0A1G4MEB2_LACFM or A0A1G4MDV1_LACFM | -
TAG lipase (1-18:1, 2-16:1, 3-16:0), lipid particle | triglyceride (1-18:1, 2-16:1, 3-16:0) + H2O -> H+ + palmitate + diglyceride (1-18:1, 2-16:1) | lipid particle | 3.1.1.-, 3.1.1.3 | A0A1G4MIK0_LACFM or A0A1G4MEB2_LACFM or A0A1G4MDV1_LACFM | -
TAG lipase (1-18:1, 2-16:1, 3-16:1), lipid particle | triglyceride (1-18:1, 2-16:1, 3-16:1) + H2O -> H+ + palmitoleate + diglyceride (1-18:1, 2-16:1) | lipid particle | 3.1.1.-, 3.1.1.3 | A0A1G4MIK0_LACFM or A0A1G4MEB2_LACFM or A0A1G4MDV1_LACFM | -
TAG lipase (1-18:1, 2-16:1, 3-18:0), lipid particle | triglyceride (1-18:1, 2-16:1, 3-18:0) + H2O -> H+ + stearate + diglyceride (1-18:1, 2-16:1) | lipid particle | 3.1.1.-, 3.1.1.3 | A0A1G4MIK0_LACFM or A0A1G4MEB2_LACFM or A0A1G4MDV1_LACFM | -
TAG lipase (1-18:1, 2-16:1, 3-18:1), lipid particle | triglyceride (1-18:1, 2-16:1, 3-18:1) + H2O -> H+ + oleate + diglyceride (1-18:1, 2-16:1) | lipid particle | 3.1.1.-, 3.1.1.3 | A0A1G4MIK0_LACFM or A0A1G4MEB2_LACFM or A0A1G4MDV1_LACFM | -
TAG lipase (1-16:0, 2-18:1, 3-16:0), lipid particle | triglyceride (1-16:0, 2-18:1, 3-16:0) + H2O -> H+ + palmitate + diglyceride (1-16:0, 2-18:1) | lipid particle | 3.1.1.-, 3.1.1.3 | A0A1G4MIK0_LACFM or A0A1G4MEB2_LACFM or A0A1G4MDV1_LACFM | -
TAG lipase (1-16:0, 2-18:1, 3-16:1), lipid particle | triglyceride (1-16:0, 2-18:1, 3-16:1) + H2O -> H+ + palmitoleate + diglyceride (1-16:0, 2-18:1) | lipid particle | 3.1.1.-, 3.1.1.3 | A0A1G4MIK0_LACFM or A0A1G4MEB2_LACFM or A0A1G4MDV1_LACFM | -
TAG lipase (1-16:0, 2-18:1, 3-18:0), lipid particle | triglyceride (1-16:0, 2-18:1, 3-18:0) + H2O -> H+ + stearate + diglyceride (1-16:0, 2-18:1) | lipid particle | 3.1.1.-, 3.1.1.3 | A0A1G4MIK0_LACFM or A0A1G4MEB2_LACFM or A0A1G4MDV1_LACFM | -
TAG lipase (1-16:0, 2-18:1, 3-18:1), lipid particle | triglyceride (1-16:0, 2-18:1, 3-18:1) + H2O -> H+ + oleate + diglyceride (1-16:0, 2-18:1) | lipid particle | 3.1.1.-, 3.1.1.3 | A0A1G4MIK0_LACFM or A0A1G4MEB2_LACFM or A0A1G4MDV1_LACFM | -
TAG lipase (1-16:1, 2-18:1, 3-16:0), lipid particle | triglyceride (1-16:1, 2-18:1, 3-16:0) + H2O -> H+ + palmitate + diglyceride (1-16:1, 2-18:1) | lipid particle | 3.1.1.-, 3.1.1.3 | A0A1G4MIK0_LACFM or A0A1G4MEB2_LACFM or A0A1G4MDV1_LACFM | -
TAG lipase (1-16:1, 2-18:1, 3-16:1), lipid particle | triglyceride (1-16:1, 2-18:1, 3-16:1) + H2O -> H+ + palmitoleate + diglyceride (1-16:1, 2-18:1) | lipid particle | 3.1.1.-, 3.1.1.3 | A0A1G4MIK0_LACFM or A0A1G4MEB2_LACFM or A0A1G4MDV1_LACFM | -
TAG lipase (1-16:1, 2-18:1, 3-18:0), lipid particle | triglyceride (1-16:1, 2-18:1, 3-18:0) + H2O -> H+ + stearate + diglyceride (1-16:1, 2-18:1) | lipid particle | 3.1.1.-, 3.1.1.3 | A0A1G4MIK0_LACFM or A0A1G4MEB2_LACFM or A0A1G4MDV1_LACFM | -
TAG lipase (1-16:1, 2-18:1, 3-18:1), lipid particle | triglyceride (1-16:1, 2-18:1, 3-18:1) + H2O -> H+ + oleate + diglyceride (1-16:1, 2-18:1) | lipid particle | 3.1.1.-, 3.1.1.3 | A0A1G4MIK0_LACFM or A0A1G4MEB2_LACFM or A0A1G4MDV1_LACFM | -
TAG lipase (1-18:0, 2-18:1, 3-16:0), lipid particle | triglyceride (1-18:0, 2-18:1, 3-16:0) + H2O -> H+ + palmitate + diglyceride (1-18:0, 2-18:1) | lipid particle | 3.1.1.-, 3.1.1.3 | A0A1G4MIK0_LACFM or A0A1G4MEB2_LACFM or A0A1G4MDV1_LACFM | -
TAG lipase (1-18:0, 2-18:1, 3-16:1), lipid particle | triglyceride (1-18:0, 2-18:1, 3-16:1) + H2O -> H+ + palmitoleate + diglyceride (1-18:0, 2-18:1) | lipid particle | 3.1.1.-, 3.1.1.3 | A0A1G4MIK0_LACFM or A0A1G4MEB2_LACFM or A0A1G4MDV1_LACFM | -
TAG lipase (1-18:0, 2-18:1, 3-18:0), lipid particle | triglyceride (1-18:0, 2-18:1, 3-18:0) + H2O -> H+ + stearate + diglyceride (1-18:0, 2-18:1) | lipid particle | 3.1.1.-, 3.1.1.3 | A0A1G4MIK0_LACFM or A0A1G4MEB2_LACFM or A0A1G4MDV1_LACFM | -
TAG lipase (1-18:0, 2-18:1, 3-18:1), lipid particle | triglyceride (1-18:0, 2-18:1, 3-18:1) + H2O -> H+ + oleate + diglyceride (1-18:0, 2-18:1) | lipid particle | 3.1.1.-, 3.1.1.3 | A0A1G4MIK0_LACFM or A0A1G4MEB2_LACFM or A0A1G4MDV1_LACFM | -
TAG lipase (1-18:1, 2-18:1, 3-16:0), lipid particle | triglyceride (1-18:1, 2-18:1, 3-16:0) + H2O -> H+ + palmitate + diglyceride (1-18:1, 2-18:1) | lipid particle | 3.1.1.-, 3.1.1.3 | A0A1G4MIK0_LACFM or A0A1G4MEB2_LACFM or A0A1G4MDV1_LACFM | -
TAG lipase (1-18:1, 2-18:1, 3-16:1), lipid particle | triglyceride (1-18:1, 2-18:1, 3-16:1) + H2O -> H+ + palmitoleate + diglyceride (1-18:1, 2-18:1) | lipid particle | 3.1.1.-, 3.1.1.3 | A0A1G4MIK0_LACFM or A0A1G4MEB2_LACFM or A0A1G4MDV1_LACFM | -
TAG lipase (1-18:1, 2-18:1, 3-18:0), lipid particle | triglyceride (1-18:1, 2-18:1, 3-18:0) + H2O -> H+ + stearate + diglyceride (1-18:1, 2-18:1) | lipid particle | 3.1.1.-, 3.1.1.3 | A0A1G4MIK0_LACFM or A0A1G4MEB2_LACFM or A0A1G4MDV1_LACFM | -
TAG lipase (1-18:1, 2-18:1, 3-18:1), lipid particle | triglyceride (1-18:1, 2-18:1, 3-18:1) + H2O -> H+ + oleate + diglyceride (1-18:1, 2-18:1) | lipid particle | 3.1.1.-, 3.1.1.3 | A0A1G4MIK0_LACFM or A0A1G4MEB2_LACFM or A0A1G4MDV1_LACFM | -
PC phospholipase A2 (1-16:0, 2-16:1), lipid particle | H2O + phosphatidylcholine (1-16:0, 2-16:1) -> H+ + palmitoleate + 1-acylglycerophosphocholine (16:0) | lipid particle | 3.1.1.3 | A0A1G4MEB2_LACFM | -
PC phospholipase A2 (1-16:1, 2-16:1), lipid particle | H2O + phosphatidylcholine (1-16:1, 2-16:1) -> H+ + palmitoleate + 1-acylglycerophosphocholine (16:1) | lipid particle | 3.1.1.3 | A0A1G4MEB2_LACFM | -
PC phospholipase A2 (1-18:0, 2-16:1), lipid particle | H2O + phosphatidylcholine (1-18:0, 2-16:1) -> H+ + palmitoleate + 1-acylglycerophosphocholine (18:0) | lipid particle | 3.1.1.3 | A0A1G4MEB2_LACFM | -
PC phospholipase A2 (1-18:1, 2-16:1), lipid particle | H2O + phosphatidylcholine (1-18:1, 2-16:1) -> H+ + palmitoleate + 1-acylglycerophosphocholine (18:1) | lipid particle | 3.1.1.3 | A0A1G4MEB2_LACFM | -
PC phospholipase A2 (1-16:0, 2-18:1), lipid particle | H2O + phosphatidylcholine (1-16:0, 2-18:1) -> H+ + oleate + 1-acylglycerophosphocholine (16:0) | lipid particle | 3.1.1.3 | A0A1G4MEB2_LACFM | -
PC phospholipase A2 (1-16:1, 2-18:1), lipid particle | H2O + phosphatidylcholine (1-16:1, 2-18:1) -> H+ + oleate + 1-acylglycerophosphocholine (16:1) | lipid particle | 3.1.1.3 | A0A1G4MEB2_LACFM | -
PC phospholipase A2 (1-18:0, 2-18:1), lipid particle | H2O + phosphatidylcholine (1-18:0, 2-18:1) -> H+ + oleate + 1-acylglycerophosphocholine (18:0) | lipid particle | 3.1.1.3 | A0A1G4MEB2_LACFM | -
PC phospholipase A2 (1-18:1, 2-18:1), lipid particle | H2O + phosphatidylcholine (1-18:1, 2-18:1) -> H+ + oleate + 1-acylglycerophosphocholine (18:1) | lipid particle | 3.1.1.3 | A0A1G4MEB2_LACFM | -
PE phospholipase A2 (1-16:0, 2-16:1), lipid particle | H2O + phosphatidylethanolamine (1-16:0, 2-16:1) -> H+ + palmitoleate + 1-acylglycerophosphoethanolamine (16:0) | lipid particle | 3.1.1.3 | A0A1G4MEB2_LACFM | -
PE phospholipase A2 (1-16:1, 2-16:1), lipid particle | H2O + phosphatidylethanolamine (1-16:1, 2-16:1) -> H+ + palmitoleate + 1-acylglycerophosphoethanolamine (16:1) | lipid particle | 3.1.1.3 | A0A1G4MEB2_LACFM | -
PE phospholipase A2 (1-18:0, 2-16:1), lipid particle | H2O + phosphatidylethanolamine (1-18:0, 2-16:1) -> H+ + palmitoleate + 1-acylglycerophosphoethanolamine (18:0) | lipid particle | 3.1.1.3 | A0A1G4MEB2_LACFM | -
PE phospholipase A2 (1-18:1, 2-16:1), lipid particle | H2O + phosphatidylethanolamine (1-18:1, 2-16:1) -> H+ + palmitoleate + 1-acylglycerophosphoethanolamine (18:1) | lipid particle | 3.1.1.3 | A0A1G4MEB2_LACFM | -
PE phospholipase A2 (1-16:0, 2-18:1), lipid particle | H2O + phosphatidylethanolamine (1-16:0, 2-18:1) -> H+ + oleate + 1-acylglycerophosphoethanolamine (16:0) | lipid particle | 3.1.1.3 | A0A1G4MEB2_LACFM | -
PE phospholipase A2 (1-16:1, 2-18:1), lipid particle | H2O + phosphatidylethanolamine (1-16:1, 2-18:1) -> H+ + oleate + 1-acylglycerophosphoethanolamine (16:1) | lipid particle | 3.1.1.3 | A0A1G4MEB2_LACFM | -
PE phospholipase A2 (1-18:0, 2-18:1), lipid particle | H2O + phosphatidylethanolamine (1-18:0, 2-18:1) -> H+ + oleate + 1-acylglycerophosphoethanolamine (18:0) | lipid particle | 3.1.1.3 | A0A1G4MEB2_LACFM | -
PE phospholipase A2 (1-18:1, 2-18:1), lipid particle | H2O + phosphatidylethanolamine (1-18:1, 2-18:1) -> H+ + oleate + 1-acylglycerophosphoethanolamine (18:1) | lipid particle | 3.1.1.3 | A0A1G4MEB2_LACFM | -
glycerol-3-phosphate dehydrogenase (fad) | FAD + glycerol 3-phosphate -> dihydroxyacetone phosphate + FADH2 | mitochondrion | 1.1.5.3 | A0A1G4ME92_LACFM | -
glycerol-3-phosphate dehydrogenase (NAD) | dihydroxyacetone phosphate + H+ + NADH -> glycerol 3-phosphate + NAD | mitochondrion | 1.1.1.8 | A0A1G4MHJ2_LACFM | -

Subsystem: Glycerophospholipid metabolism